Protein modification > phosphorylation > protein serine/threonine phosphatase superfamily > PPP Fe-Zn-dependent phosphatase families > PP7-class phosphatase
Anthoceros agrestis, MapMan bin assignment (PLAZA 5.0)

Identifier: 18.4.25.1.6
Parent bin: Protein modification > phosphorylation > protein serine/threonine phosphatase superfamily > PPP Fe-Zn-dependent phosphatase families

Genes assigned to this bin (1):
- AagrBONN_evm.TU.Sc2ySwM_344.4561
